# Carbohydrate metabolism > mannose metabolism > phosphomannose isomerase (PMI)

Organism: Sequoiadendron giganteum
Source: MapMan bin assignment (PLAZA 5.0)

Genes assigned to this bin (1):
- SEGI_18350

Identifier: 3.6.1
Parent bin: Carbohydrate metabolism > mannose metabolism
